Entner-Doudoroff pathway in Gluconobacter morbifer G707

Class: Carbohydrate metabolism. Proteins placed by automatic annotation (unreviewed entries).

Member: phosphogluconate dehydratase (EC 4.2.1.12). Genes: edd (GMO_23170, G6XLR8)
  6-phospho-D-gluconate = 2-dehydro-3-deoxy-6-phospho-D-gluconate + H2O [RHEA:17277]
